Pathway: Phenylalanine metabolism - Nitrosopumilus cobalaminigenes
KEGG pathway ncl00360
Organism: Nitrosopumilus cobalaminigenes (Prokaryotes > Archaea > Nitrososphaerota > Nitrosopumilus)
Genes are placed on KEGG's reference pathway by orthology. The organism may not use every step.
Class: Metabolism > Amino acid metabolism

## Reactions
- 2-Hydroxy-6-ketononatrienedioate => 2-Hydroxy-2,4-pentadienoate. 2-Hydroxy-6-ketononatrienedioate + H2O <=> 2-Hydroxy-2,4-pentadienoate + Fumarate (R06789, EC 3.7.1.14). Catalysed by 2-hydroxy-6-oxonona-2,4-dienedioate hydrolase: C5F47_03530.
- 2-Hydroxy-6-oxonona-2,4-diene-1,9-dioate => Succinate + 2-Hydroxy-2,4-pentadienoate. 2-Hydroxy-2,4-pentadienoate + Succinate <=> 2-Hydroxy-6-oxonona-2,4-diene-1,9-dioate + H2O (R02603, EC 3.7.1.14). Catalysed by 2-hydroxy-6-oxonona-2,4-dienedioate hydrolase: C5F47_03530.
- Phenylpyruvate <=> L-Phenylalanine. L-Phenylalanine + 2-Oxoglutarate <=> Phenylpyruvate + L-Glutamate (R00694, EC 2.6.1.1, 2.6.1.9). Catalysed by aspartate aminotransferase: C5F47_02810, C5F47_04435; histidinol-phosphate aminotransferase: hisC (C5F47_08160).
